Scfd1
Organism: Rattus norvegicus (translated from human by orthology)
Identifier: Q62991
Protein name: Sec1 family domain-containing protein 1

Regulation collected from pathway and interaction resources:
1. A6J4J4 acts on Scfd1 [SPIKE; PMID 17525332]
2. Binding partners, no direction known: A6I6F4 [SPIKE; PMID 20562859]; Dlst [HPRD, SPIKE; PMID 16169070]; Nsf [HINT, SPIKE; PMID 20562859, 35271311]; Stx5 [HINT, HPRD; PMID 33961781, 35271311, 12506202, 14565970]